Pyridoxal 5'-phosphate salvage in Decorospora gaudefroyi

Class: Cofactor metabolism. Proteins placed by automatic annotation (unreviewed entries).

Other members. Genes: BDW02DRAFT_486637 (A0A6A5KTB2)
